A KEGG organism pathway
Organism: Couchioplanes caeruleus (Prokaryotes > Bacteria > Actinomycetota > Couchioplanes)
Derived from the reference map by orthology, which does not show that the pathway is active here.

[Reactions]
Phenol => 4-Hydroxybenzoate. 4-Hydroxybenzoate <=> Phenol + CO2 (R01238, EC 4.1.1.61). Catalysed by flavin prenyltransferase: COUCH_38285.
Crotonoyl-CoA => (S)-3-Hydroxybutanoyl-CoA. (S)-3-Hydroxybutanoyl-CoA <=> Crotonoyl-CoA + H2O (R03026, EC 4.2.1.17). Catalysed by enoyl-CoA hydratase: COUCH_07440.

The pathway described above: Aminobenzoate degradation - Couchioplanes caeruleus
KEGG pathway ccaz00627
Class: Metabolism > Xenobiotics biodegradation and metabolism
